A KEGG organism pathway
Organism: Haemophilus pittmaniae (Prokaryotes > Bacteria > other Gammaproteobacteria > Haemophilus)
The steps and any description are KEGG's general ones. This genome's genes are matched to them by orthology.

[Reactions]
* NADPH + Glutathione disulfide => NADP+ + Glutathione. 2 Glutathione + NADP+ <=> Glutathione disulfide + NADPH + H+ (R00115, EC 1.8.1.7). Catalysed by glutathione reductase (NADPH): gor (NCTC13334_01167).
* Glutathione => Cys-Gly + L-Glutamate. Glutathione + H2O <=> Cys-Gly + L-Glutamate (R00494, EC 3.4.19.13). Catalysed by gamma-glutamyltranspeptidase / glutathione hydrolase: ggt (NCTC13334_01278).
* Cys-Gly => Glycine + L-Cysteine. Cys-Gly + H2O <=> L-Cysteine + Glycine (R00899, EC 3.4.11.1, 3.4.11.2, 3.4.11.23, 3.4.13.-). Catalysed by leucyl aminopeptidase: pepA (NCTC13334_01885); aminopeptidase N: pepN (NCTC13334_01614); dipeptidase D: pepD (NCTC13334_00502); PepB aminopeptidase: pepB (NCTC13334_01001).
* Glutathione + L-Amino acid => (5-L-Glutamyl)-L-amino acid + Cys-Gly. Glutathione + L-Amino acid <=> Cys-Gly + (5-L-Glutamyl)-L-amino acid (R01262, EC 2.3.2.2). Catalysed by gamma-glutamyltranspeptidase / glutathione hydrolase: ggt.
* Spermidine + Glutathione => Glutathionylspermidine. ATP + Glutathione + Spermidine <=> ADP + Orthophosphate + Glutathionylspermidine (R01917, EC 6.3.1.8). Catalysed by glutathionylspermidine amidase/synthetase: gsp_2 (NCTC13334_00926).
* Glutathionylspermidine => Spermidine + Glutathione. Glutathionylspermidine + H2O <=> Glutathione + Spermidine (R01918, EC 3.5.1.78). Catalysed by glutathionylspermidine amidase/synthetase: gsp_2.
* RX + Glutathione => R-S-Glutathione. RX + Glutathione <=> Halide + R-S-Glutathione (R03522, EC 2.5.1.18). Catalysed by glutathione S-transferase: gstB (NCTC13334_00132).
* R-S-Glutathione => R-S-Cysteinylglycine + L-Glutamate. R-S-Glutathione + H2O <=> R-S-Cysteinylglycine + L-Glutamate (R03916, EC 2.3.2.2). Catalysed by gamma-glutamyltranspeptidase / glutathione hydrolase: ggt.
* R-S-Cysteinylglycine => S-Substituted L-cysteine + Glycine. R-S-Cysteinylglycine + H2O <=> S-Substituted L-cysteine + Glycine (R04951, EC 3.4.11.1, 3.4.11.2, 3.4.11.23, 3.4.13.-). Catalysed by leucyl aminopeptidase: pepA; aminopeptidase N: pepN; dipeptidase D: pepD; PepB aminopeptidase: pepB.
* Glutathione => Glutathione disulfide. 2 Glutathione + ROOH <=> Glutathione disulfide + H2O + ROH (R12578, EC 1.11.1.27). Catalysed by glutathione-dependent peroxiredoxin: NCTC13334_00463.
* NADP+ => NADPH. Isocitrate + NADP+ <=> 2-Oxoglutarate + CO2 + NADPH + H+ (R00267, EC 1.1.1.42). Catalysed by isocitrate dehydrogenase: icd (NCTC13334_01720).
* NADP+ => NADPH. 6-Phospho-D-gluconate + NADP+ <=> D-Ribulose 5-phosphate + CO2 + NADPH + H+ (R01528, EC 1.1.1.44). Catalysed by 6-phosphogluconate dehydrogenase: gnd (NCTC13334_00762).
* NADP+ => NADPH. beta-D-Glucose 6-phosphate + NADP+ <=> D-Glucono-1,5-lactone 6-phosphate + NADPH + H+ (R02736, EC 1.1.1.363, 1.1.1.49). Catalysed by glucose-6-phosphate 1-dehydrogenase: zwf (NCTC13334_00771).

This pathway is Glutathione metabolism - Haemophilus pittmaniae.
KEGG pathway hpit00480
Class: Metabolism > Metabolism of other amino acids
